EMBL GEMs Brachyspira hyodysenteriae ATCC 27164 B 78: Methylglyoxal Metabolism
Organism: Brachyspira hyodysenteriae ATCC 27164 B 78
5 reactions and 5 genes.
The model file names no subsystems; reactions are grouped by the subsystem or pathway that their identifiers have in BiGG, VMH, KEGG or MetaCyc, so a group may be only a fragment of its pathway.

- H2O + (R)-S-Lactoylglutathione → Reduced glutathione + H+ + D-Lactate in the cytosol. Hydroxyacylglutathione hydrolase (EC 3.1.2.6), encoded by BHYOB78_RS11135 [WP_028331340_1].
- Dihydroxyacetone phosphate → Methylglyoxal + Phosphate in the cytosol. Methylglyoxal synthase (EC 4.2.3.3), spontaneous (no gene).
- H+ + Methylglyoxal + NADPH → Acetol + NADP+ in the cytosol. Aldose reductase (methylglyoxal) (EC 1.1.1.-), encoded by BHYOB78_RS05610 [WP_020063462_1] or BHYOB78_RS08555 [WP_020063852_1] or BHYOB78_RS12375 [WP_020064889_1].
- H+ + Methylglyoxal + NADH → D-Lactaldehyde + NAD+ in the cytosol. D-Lactaldehyde:NAD+ 1-oxidoreductase (EC 1.1.1.79), encoded by BHYOB78_RS04860 [WP_012669689_1].
- H+ + Methylglyoxal + NADPH → L-Lactaldehyde + NADP+ in the cytosol. L-Lactaldehyde:NADP+ 1-oxidoreductase (EC 1.2.1.49), no gene assigned.